Carbamoyl phosphate degradation in Anaerocolumna chitinilytica

Class: Metabolic intermediate metabolism. Proteins placed by automatic annotation (unreviewed entries).

Sub-pathway: CO(2) and NH(3) from carbamoyl phosphate
Step 1 of 1: carbamate kinase (EC 2.7.2.2). Genes: yqeA (bsdcttw_33930, A0A7I8DPZ3)
  hydrogencarbonate + NH4(+) + ATP = carbamoyl phosphate + ADP + H2O + H(+) [RHEA:10152]
